glycerol-3-phosphate shuttle

Organism: Solanum melongena
Source: EggplantCyc enzyme list, placed on PMN pathways by enzyme name (computationally predicted pathway/genome database)

Identifier: PWY-6118
Synonyms: G3P shuttle; glycerol-3-P shuttle
Pathway class: Other
Linked pathways: glycerone phosphate -> glycolysis I (from glucose 6-phosphate)
Evidence in the reference record: computational, experimental
References: PMID 2719977

Summary (from the reference record of this pathway):
The rates of oxidation and reduction of NAD and NADH must be balanced for the continuation of both catabolism and anabolism. NADH, produced in the cytosol during glycolysis, need to be oxidized to NAD+. The net NADH oxidation process in the cell occurs primarily via mitochondrial respiration. However, NADH cannot traverse the inner mitochondrial membrane [PMID 16661409]. Therefore, cytosolic reducing equivalents must be transferred to the mitochondria through metabolite shuttles that operate between the two compartments. One such shuttle is the glycerol-3-phosphate shuttle (G3P shuttle). This shuttle involves the combined actions of a cytoplasmic glycerol-3-phosphate dehydrogenase (NAD+) (EC 1.1.1.8) and a FAD-dependent mitochondrial glycerol-3-phosphate dehydrogenase (EC 1.1.5.3). The cytosolic enzyme consumes NADH during the conversion of dihydroxyacetone phosphate to sn-glycerol-3-phosphate, which can pass through the permeable mitochondrial outer membrane. sn-glycerol-3-phosphate is then reoxidized to dihydroxyacetone phosphate at the outer surface of the inner mitochondrial membrane by the mitochondrial FAD-dependent enzyme, which donates the electrons to the mitochondrial quinone pool. The dihydroxyacetone phosphate is subsequently channeled back to the cytosol. The shuttle operates in yeast, animals and plants [PMID 16415206].

Steps:
1. glycerone phosphate + NADH + H+ => sn-glycerol 3-phosphate + NAD+ (EC 1.1.1.8; 1.1.1.8-RXN)
   enzyme: glycerol 3-phosphate dehydrogenase, encoded by SME2.5_00417.1_G00005.1, SME2.5_06229.1_G00003.1, SME2.5_06752.1_G00001.1, SME2.5_06752.1_G00003.1, SME2.5_08936.1_G00001.1, SME2.5_01707.1_G00001.1
   enzyme: Glycerol-3-phosphate dehydrogenase, encoded by SME2.5_01380.1_G00005.1
   follows step 2
2. an electron-transfer quinone + sn-glycerol 3-phosphate [in] => an electron-transfer quinol + glycerone phosphate [in] (EC 1.1.5.3; RXN-15745; location: inner membrane (sensu Gram-negative Bacteria))
   no enzyme is linked to this step in the database

Genes (7): SME2.5_00417.1_G00005.1, SME2.5_06229.1_G00003.1, SME2.5_06752.1_G00001.1, SME2.5_06752.1_G00003.1, SME2.5_08936.1_G00001.1, SME2.5_01380.1_G00005.1, SME2.5_01707.1_G00001.1
